A KEGG organism pathway
Organism: Caldisphaera lagunensis (Prokaryotes > Archaea > Thermoproteota > Caldisphaera)
Projected from a reference pathway through KEGG orthologs, so not all of it need apply to this organism.

Genes
* Calag_0872: K+-transporting ATPase, A chain [K01546]
* Calag_0873: P-type ATPase, translocating [K01547; EC 7.2.2.6]
* Calag_0874: K+-transporting ATPase, c chain [K01548]
* Calag_1010: Triphosphoribosyl-dephospho-CoA synthetase [K05966; EC 2.4.2.52]
* Calag_0245: malic enzyme [K00027; EC 1.1.1.38]
* Calag_0807: malic enzyme [K00027; EC 1.1.1.38]
* Calag_1103: glutamine synthetase, type I [K01915; EC 6.3.1.2]
* Calag_0498: acetyl-CoA acetyltransferase [K00626; EC 2.3.1.9]
* Calag_1255: acetyl-CoA acetyltransferase [K00626; EC 2.3.1.9]
* Calag_0129: acetyl-CoA acetyltransferase [K00626; EC 2.3.1.9]
* Calag_0130: acetyl-CoA acetyltransferase [K00626; EC 2.3.1.9]
* Calag_1038: acetyl-CoA acetyltransferase [K00626; EC 2.3.1.9]
* Calag_0438: cytochrome bd-type quinol oxidase, subunit 1 [K00425; EC 7.1.1.7]
* Calag_0439: cytochrome bd-type quinol oxidase, subunit 1 [K00425; EC 7.1.1.7]

Name of this pathway: Two-component system - Caldisphaera lagunensis
KEGG pathway clg02020
Class: Environmental Information Processing > Signal transduction

Two-component signal transduction systems enable bacteria to sense, respond, and adapt to changes in their environment or in their intracellular state. Each two-component system consists of a sensor protein-histidine kinase (HK) and a response regulator (RR). In the prototypical two-component pathway, the sensor HK phosphorylates its own conserved His residue in response to a signal(s) in the environment. Subsequently, the phosphoryl group of HK is transferred onto a specific Asp residue on the RR. The activated RR can then effect changes in cellular physiology, often by regulating gene expression. Two-component pathways thus often enable cells to sense and respond to stimuli by inducing changes in transcription.
